# Amino sugar and nucleotide sugar metabolism - Malania oleifera
KEGG pathway mof00520
Organism: Malania oleifera (Eukaryotes > Plants > Eudicots > Ximeniaceae)
Derived from the reference map by orthology, which does not show that the pathway is active here.
Class: Metabolism > Glycan biosynthesis and metabolism

[UDP-GlcNAc biosynthesis, eukaryotes, Fru-6P => UDP-GlcNAc (module M00892, complete in this genome)]
1. D-Fructose 6-phosphate => D-Glucosamine 6-phosphate. L-Glutamine + D-Fructose 6-phosphate <=> L-Glutamate + D-Glucosamine 6-phosphate (R00768, EC 2.6.1.16). Catalysed by glutamine---fructose-6-phosphate transaminase (isomerizing): 131164390.
2. D-Glucosamine 6-phosphate => N-Acetyl-D-glucosamine 6-phosphate. Acetyl-CoA + D-Glucosamine 6-phosphate <=> CoA + N-Acetyl-D-glucosamine 6-phosphate (R02058, EC 2.3.1.4). Catalysed by glucosamine-phosphate N-acetyltransferase: 131148643.
3. N-Acetyl-D-glucosamine 6-phosphate <=> N-Acetyl-alpha-D-glucosamine 1-phosphate (R08193, EC 5.4.2.3). Catalysed by phosphoacetylglucosamine mutase: 131164328.
4. N-Acetyl-alpha-D-glucosamine 1-phosphate => UDP-N-acetyl-alpha-D-glucosamine. UTP + N-Acetyl-alpha-D-glucosamine 1-phosphate <=> Diphosphate + UDP-N-acetyl-alpha-D-glucosamine (R00416, EC 2.7.7.23). Catalysed by UDP-N-acetylglucosamine/UDP-N-acetylgalactosamine diphosphorylase: 131159704.

[UDP-Glc biosynthesis, Glc => UDP-Glc (module M00549, complete in this genome)]
1. alpha-D-Glucose => alpha-D-Glucose 6-phosphate. ATP + alpha-D-Glucose <=> ADP + alpha-D-Glucose 6-phosphate (R01786, EC 2.7.1.1). Catalysed by hexokinase: 131149346, 131157320, 131159891, 131161410, 131164339.
2. alpha-D-Glucose 6-phosphate <=> D-Glucose 1-phosphate. D-Glucose 1-phosphate <=> alpha-D-Glucose 6-phosphate (R00959, EC 5.4.2.2). Catalysed by phosphoglucomutase: 131145979, 131152862.
3. D-Glucose 1-phosphate <=> UDP-glucose. UTP + D-Glucose 1-phosphate <=> Diphosphate + UDP-glucose (R00289, EC 2.7.7.64, 2.7.7.9). Catalysed by UTP--glucose-1-phosphate uridylyltransferase: 131144795, 131160127; UDP-sugar pyrophosphorylase: 131162338.

[UDP-Xyl/L-Ara biosynthesis, UDP-Glc => UDP-Xyl => UDP-L-Ala (module M00997, complete in this genome)]
1. UDP-glucose => UDP-glucuronate. UDP-glucose + H2O + 2 NAD+ <=> UDP-glucuronate + 2 NADH + 2 H+ (R00286, EC 1.1.1.22). Catalysed by UDPglucose 6-dehydrogenase: 131143703, 131146364, 131147152.
2. UDP-glucuronate => UDP-D-xylose. UDP-glucuronate <=> UDP-D-xylose + CO2 (R01384, EC 4.1.1.35). Catalysed by UDP-glucuronate decarboxylase: 131149554, 131151160, 131155036, 131160069, 131166918; UDP-apiose/xylose synthase: 131147654.
3. UDP-D-xylose <=> UDP-L-arabinose. UDP-L-arabinose <=> UDP-D-xylose (R01473, EC 5.1.3.5). Catalysed by UDP-arabinose 4-epimerase: 131152670.

[GDP-Man biosynthesis, Man => GDP-Man (module M01015, complete in this genome)]
1. D-Mannose => D-Mannose 6-phosphate. ATP + D-Mannose <=> ADP + D-Mannose 6-phosphate (R01326, EC 2.7.1.1). Catalysed by hexokinase: 131149346, 131157320, 131159891, 131161410, 131164339.
2. D-Mannose 6-phosphate <=> D-Mannose 1-phosphate (R01818, EC 5.4.2.8). Catalysed by phosphomannomutase: 131165908.
3. D-Mannose 1-phosphate <=> GDP-mannose. GTP + D-Mannose 1-phosphate <=> Diphosphate + GDP-mannose (R00885, EC 2.7.7.13). Catalysed by mannose-1-phosphate guanylyltransferase: 131145608, 131159852, 131165830.

[UDP-L-Ara biosynthesis, L-Ala => UDP-L-Ala (module M00998, complete in this genome)]
1. L-Arabinose => beta-L-Arabinose 1-phosphate. ATP + L-Arabinose <=> ADP + beta-L-Arabinose 1-phosphate (R01754, EC 2.7.1.46). Catalysed by L-arabinokinase: 131151922.
2. beta-L-Arabinose 1-phosphate <=> UDP-L-arabinose. UTP + beta-L-Arabinose 1-phosphate <=> Diphosphate + UDP-L-arabinose (R03077, EC 2.7.7.64). Catalysed by UDP-sugar pyrophosphorylase: 131162338.

[UDP-GlcA biosynthesis, myo-inositol => GlcA => UDP-GlcA (module M00994, complete in this genome)]
1. myo-Inositol => D-Glucuronate. myo-Inositol + Oxygen <=> D-Glucuronate + H2O (R01184, EC 1.13.99.1). Catalysed by inositol oxygenase: 131157982, 131163928.
2. D-Glucuronate => D-Glucuronate 1-phosphate. ATP + D-Glucuronate <=> ADP + D-Glucuronate 1-phosphate (R01476, EC 2.7.1.43). Catalysed by glucuronokinase: 131167811.
3. D-Glucuronate 1-phosphate <=> UDP-glucuronate. UTP + D-Glucuronate 1-phosphate <=> Diphosphate + UDP-glucuronate (R01381, EC 2.7.7.64). Catalysed by UDP-sugar pyrophosphorylase: 131162338.

[GDP-L-Fuc biosynthesis, L-Fuc => GDP-L-Fuc (module M01001, complete in this genome)]
1. L-Fucose => L-Fucose 1-phosphate. ATP + L-Fucose <=> ADP + L-Fucose 1-phosphate (R03161, EC 2.7.1.52). Catalysed by fucokinase / fucose-1-phosphate guanylyltransferase: 131166894.
2. L-Fucose 1-phosphate <=> GDP-L-fucose. GTP + L-Fucose 1-phosphate <=> Diphosphate + GDP-L-fucose (R01951, EC 2.7.7.30). Catalysed by fucokinase / fucose-1-phosphate guanylyltransferase: 131166894.

[Further reactions]
  N-Acetyl-alpha-D-galactosamine 1-phosphate <=> UDP-N-acetyl-D-galactosamine. UTP + N-Acetyl-alpha-D-galactosamine 1-phosphate <=> Diphosphate + UDP-N-acetyl-D-galactosamine (R10183, EC 2.7.7.83). Catalysed by UDP-N-acetylglucosamine/UDP-N-acetylgalactosamine diphosphorylase: 131159704.
  N-Acetyl-D-glucosamine => N-Acetyl-D-glucosamine 6-phosphate. ATP + N-Acetyl-D-glucosamine <=> ADP + N-Acetyl-D-glucosamine 6-phosphate (R01201, EC 2.7.1.59). Catalysed by N-acetylglucosamine kinase: 131149059.
  D-Fructose 6-phosphate <=> D-Mannose 6-phosphate. D-Mannose 6-phosphate <=> D-Fructose 6-phosphate (R00772, EC 5.3.1.8). Catalysed by mannose-6-phosphate isomerase: 131168088.
  alpha-D-Galactose 1-phosphate <=> UDP-alpha-D-galactose. UDP-glucose + alpha-D-Galactose 1-phosphate <=> D-Glucose 1-phosphate + UDP-alpha-D-galactose (R00955, EC 2.7.7.12). Catalysed by UDPglucose--hexose-1-phosphate uridylyltransferase: 131167872.
  UDP-glucuronate <=> UDP-D-galacturonate (R01385, EC 5.1.3.6). Catalysed by UDP-glucuronate 4-epimerase: 131150532, 131157035, 131164563, 131165784.
  UDP-glucose <=> UDP-alpha-D-galactose (R00291, EC 5.1.3.2). Catalysed by UDP-glucose 4-epimerase: 131157022, 131163821.
  Chitin => N-Acetyl-D-glucosamine. Chitin + H2O <=> N-Acetyl-D-glucosamine + Chitin (R01206, EC 3.2.1.14). Catalysed by chitinase: 131145947, 131145948, 131146796, 131150927, 131150928, 131150929, 131150937, 131157489, 131157664, 131157712, 131157847; basic endochitinase B: 131150906, 131150914, 131150925, 131151360, 131152275, 131156576, 131163444, 131164051.
  D-Glucosamine => D-Glucosamine 6-phosphate. ATP + D-Glucosamine <=> ADP + D-Glucosamine 6-phosphate (R01961, EC 2.7.1.1). Catalysed by hexokinase: 131149346, 131157320, 131159891, 131161410, 131164339.
  Chitin => Chitobiose. Chitin + H2O <=> Chitobiose + Chitin (R02334, EC 3.2.1.14). Catalysed by chitinase: 131145947, 131145948, 131146796, 131150927, 131150928, 131150929, 131150937, 131157489, 131157664, 131157712, 131157847; basic endochitinase B: 131150906, 131150914, 131150925, 131151360, 131152275, 131156576, 131163444, 131164051.
  Chitobiose => N-Acetyl-D-glucosamine. Chitobiose + H2O <=> 2 N-Acetyl-D-glucosamine (R00022, EC 3.2.1.52). Catalysed by hexosaminidase: 131152066, 131153094, 131165581.
  alpha-D-Glucose 6-phosphate <=> beta-D-Fructose 6-phosphate (R02740, EC 5.3.1.9). Catalysed by glucose-6-phosphate isomerase: 131155437, 131161572, 131163006.
  alpha-D-Glucose 6-phosphate <=> D-Fructose 6-phosphate (R13199, EC 5.3.1.9). Catalysed by glucose-6-phosphate isomerase: 131155437, 131161572, 131163006.
  D-Glucose 1-phosphate <=> ADP-glucose. ATP + D-Glucose 1-phosphate <=> Diphosphate + ADP-glucose (R00948, EC 2.7.7.27). Catalysed by glucose-1-phosphate adenylyltransferase: 131146541, 131147688, 131150198, 131150389, 131156498, 131163056.
  UDP-glucose => UDP-6-sulfoquinovose. UDP-glucose + Sulfite <=> UDP-6-sulfoquinovose + H2O (R05775, EC 3.13.1.1). Catalysed by UDP-sulfoquinovose synthase: 131151120.
  UDP-glucuronate => UDP-apiose. UDP-glucuronate <=> UDP-apiose + CO2 (R01386). Catalysed by UDP-apiose/xylose synthase: 131147654.
  UDP-D-xylose => 1,4-beta-D-Xylan. UDP-D-xylose + 1,4-beta-D-Xylan <=> UDP + 1,4-beta-D-Xylan (R03928, EC 2.4.2.24). Catalysed by 1,4-beta-D-xylan synthase: 131155292.
  1,4-beta-D-Xylan => D-Xylose. D-Xylose + 1,4-beta-D-Xylan <=> 1,4-beta-D-Xylan + H2O (R01433, EC 3.2.1.37). Catalysed by xylan 1,4-beta-xylosidase: 131156377, 131164272.
  UDP-L-arabinose <=> UDP-L-arabinofuranose (R09009, EC 5.4.99.30). Catalysed by reversibly glycosylated polypeptide / UDP-arabinopyranose mutase: 131146913, 131153052, 131160698, 131162476, 131166418.
  Arabinan => L-Arabinose. Arabinan + H2O <=> Arabinan + L-Arabinose (R01762, EC 3.2.1.55). Catalysed by alpha-L-arabinofuranosidase: 131160371.
  GDP-mannose <=> GDP-L-galactose (R00889, EC 5.1.3.18). Catalysed by GDP-D-mannose 3', 5'-epimerase: 131152649.
  GDP-mannose <=> GDP-L-gulose (R07672, EC 5.1.3.18). Catalysed by GDP-D-mannose 3', 5'-epimerase: 131152649.
  alpha-D-Galactose 1-phosphate <=> UDP-alpha-D-galactose. UTP + alpha-D-Galactose 1-phosphate <=> Diphosphate + UDP-alpha-D-galactose (R00502, EC 2.7.7.64). Catalysed by UDP-sugar pyrophosphorylase: 131162338.
  1-Phospho-alpha-D-galacturonate => D-Galacturonate. ATP + D-Galacturonate <=> ADP + 1-Phospho-alpha-D-galacturonate (R01980, EC 2.7.1.44). Catalysed by galacturonokinase: 131166321.
  UDP-D-galacturonate => Pectin. n UDP-D-galacturonate <=> n UDP + Pectin (R05191, EC 2.4.1.43). Catalysed by alpha-1,4-galacturonosyltransferase: 131146840, 131149585, 131152939, 131155453, 131156301, 131156549, 131159222, 131165017, 131166009.
  D-Fructose => D-Fructose 6-phosphate. ATP + D-Fructose <=> ADP + D-Fructose 6-phosphate (R00760, EC 2.7.1.1, 2.7.1.4). Catalysed by hexokinase: 131149346, 131157320, 131159891, 131161410, 131164339; fructokinase: 131146014, 131150975, 131159624, 131166104.
  alpha-D-Xylose 1-phosphate <=> UDP-D-xylose. UTP + alpha-D-Xylose 1-phosphate <=> Diphosphate + UDP-D-xylose (R01471, EC 2.7.7.64). Catalysed by UDP-sugar pyrophosphorylase: 131162338.
  N-Acetyl-D-galactosamine => N-Acetyl-alpha-D-galactosamine 1-phosphate. N-Acetyl-D-galactosamine + ATP <=> N-Acetyl-alpha-D-galactosamine 1-phosphate + ADP (R08967, EC 2.7.1.157). Catalysed by N-acetylgalactosamine kinase: 131150875.

[Modules complete in this genome]
  UDP-Glc biosynthesis, Glc => UDP-Glc (M00549)
  UDP-GlcNAc biosynthesis, eukaryotes, Fru-6P => UDP-GlcNAc (M00892)
  UDP-L-Ara biosynthesis, L-Ala => UDP-L-Ala (M00998)
  UDP-Xyl/L-Ara biosynthesis, UDP-Glc => UDP-Xyl => UDP-L-Ala (M00997)
  UDP-GlcA/GalA biosynthesis, UDP-Glc => UDP-GlcA => UDP-GalA (M00999)
  UDP-GlcA biosynthesis, myo-inositol => GlcA => UDP-GlcA (M00994)
  UDP-GlcNAc biosynthesis, GlcNAc => UDP-GlcNAc (M01003)
  GDP-Man biosynthesis, Man => GDP-Man (M01015)
  GDP-L-Fuc biosynthesis, L-Fuc => GDP-L-Fuc (M01001)
  GDP-Man biosynthesis, Fru-6P => GDP-Man (M01000)
